2763667.3 (emmamglass/ProbioticsAndWomensHealth): genome-scale metabolic model of Wansuia hejianensis
File 2763667.3.sbml in the GitHub repository emmamglass/ProbioticsAndWomensHealth.

The model has 1199 reactions, 1252 metabolites and 1202 genes. Metabolites by compartment: cytosol 1202, extracellular 50.
The model file names no subsystems; reactions are grouped by the subsystem or pathway that their identifiers have in BiGG, VMH, KEGG or MetaCyc, so a group may be only a fragment of its pathway.

Subsystems (reactions, genes):
- Reactions with no subsystem: 115, 163
- Purine metabolism: 83, 101
- Pyrimidine metabolism: 65, 55
- Exchange and demand reactions: 51, 0
- Transport: 44, 0
- Porphyrin and chlorophyll metabolism: 43, 77
- Fatty acid biosynthesis: 36, 19
- Glycolysis / Gluconeogenesis: 29, 65
- Arginine and proline metabolism: 28, 37
- Cysteine and methionine metabolism: 25, 36
- Pentose and glucuronate interconversions: 25, 64
- Glycine, serine and threonine metabolism: 24, 32
- Galactose metabolism: 21, 22
- Amino sugar and nucleotide sugar metabolism: 21, 34
- Alanine, aspartate and glutamate metabolism: 20, 37
- Phenylalanine, tyrosine and tryptophan biosynthesis: 20, 30
- Nicotinate and nicotinamide metabolism: 18, 22
- Valine, leucine and isoleucine biosynthesis: 17, 11
- Fructose and mannose metabolism: 17, 50
- Pentose phosphate pathway: 16, 53
- Valine, leucine and isoleucine degradation: 16, 10
- One carbon pool by folate: 16, 15
- Glycerophospholipid metabolism: 15, 17
- Lysine biosynthesis: 14, 22
- Ubiquinone and other terpenoid-quinone biosynthesis: 13, 17
- Phenylalanine metabolism: 13, 23
- Folate biosynthesis: 13, 15
- Histidine metabolism: 13, 16
- Pantothenate and CoA biosynthesis: 12, 13
- Starch and sucrose metabolism: 12, 22
- Pyruvate metabolism: 12, 30
- Methane metabolism: 12, 36
- Terpenoid backbone biosynthesis: 12, 13
- Butanoate metabolism: 11, 19
- Glyoxylate and dicarboxylate metabolism: 11, 21
- Riboflavin metabolism: 10, 12
- Glycerolipid metabolism: 10, 20
- Tryptophan metabolism: 10, 9
- Vitamin B6 metabolism: 9, 10
- Drug metabolism - other enzymes: 9, 10
- Thiamine metabolism: 8, 8
- Propanoate metabolism: 8, 17
- Citrate cycle (TCA cycle): 8, 10
- Fatty Acid Degradation: 8, 16
- Tyrosine metabolism: 8, 9
- Fatty acid elongation: 8, 3
- Peptidoglycan biosynthesis: 7, 10
- Nitrogen metabolism: 7, 16
- Inositol phosphate metabolism: 7, 12
- Streptomycin biosynthesis: 7, 22
- Benzoate degradation: 7, 7
- Aminobenzoate degradation: 6, 10
- Selenocompound metabolism: 6, 20
- beta-Alanine metabolism: 6, 6
- Glutathione metabolism: 6, 7
- Glucosinolate biosynthesis: 6, 1
- Sphingolipid metabolism: 5, 10
- Lipopolysaccharide biosynthesis: 5, 6
- Cyanoamino acid metabolism: 4, 6
- Phenylpropanoid biosynthesis: 4, 7
- Sulfur metabolism: 4, 5
- Monoterpenoid biosynthesis: 4, 1
- Chloroalkane and chloroalkene degradation: 4, 8
- Xylene degradation: 4, 2
- Ascorbate and aldarate metabolism: 3, 6
- Biosynthesis of ansamycins: 3, 15
- Carbon fixation in photosynthetic organisms: 3, 18
- Limonene and pinene degradation: 3, 8
- Drug metabolism - cytochrome P450: 3, 2
- Styrene degradation: 3, 4
- Taurine and hypotaurine metabolism: 3, 5
- D-Glutamine and D-glutamate metabolism: 3, 3
- fatty acid beta-oxidation II (peroxisome): 3, 6
- Caprolactam degradation: 3, 7
- Metabolism of xenobiotics by cytochrome P450: 2, 3
- Naphthalene degradation: 2, 4
- Butirosin and neomycin biosynthesis: 2, 3
- Lipoic acid metabolism: 2, 2
- Penicillin and cephalosporin biosynthesis: 2, 2
- Phosphonate and phosphinate metabolism: 2, 2
- D-Alanine metabolism: 2, 4
- molybdenum cofactor biosynthesis: 2, 6
- Aminoacyl-tRNA biosynthesis: 2, 4
- Biotin metabolism: 2, 3
- capsaicin biosynthesis: 2, 0
- superpathway of seleno-compound metabolism: 1, 4
- Glycosphingolipid biosynthesis - ganglio series: 1, 2
- Biosynthesis of unsaturated fatty acids: 1, 5
- glycerol degradation V: 1, 5
- Biosynthesis of type II polyketide products: 1, 1
- Retinol metabolism: 1, 2
- lactose degradation II: 1, 2
- Isoflavonoid biosynthesis: 1, 1
- N-Glycan biosynthesis: 1, 5
- Lysine degradation: 1, 1
- pyruvate fermentation to acetate and lactate I: 1, 8
- Toluene degradation: 1, 1
- Biosynthesis of type II polyketide backbone: 1, 1
- C5-Branched dibasic acid metabolism: 1, 2
- ribose phosphorylation: 1, 2
- Chlorocyclohexane and chlorobenzene degradation: 1, 2
- superpathway of cytosolic glycolysis (plants), pyruvate dehydrogenase and TCA cycle: 1, 2
- S-methyl-5'-thioadenosine degradation III: 1, 2
- Nitrotoluene degradation: 1, 2
- citrate lyase activation: 1, 1
- unsaturated, even numbered fatty acid beta-oxidation: 1, 1
- acetyl-CoA fermentation to butanoate II: 1, 1
- cyanate degradation: 1, 1
- Carbon fixation pathways in prokaryotes: 1, 3
- 4-hydroxyphenylacetate degradation: 1, 1
- Steroid hormone biosynthesis: 1, 1
- vancomycin resistance I: 1, 1
- 4-aminophenol degradation: 1, 0
- Bisphenol degradation: 1, 0
- iron reduction and absorption: 1, 0
- nitrate reduction I (denitrification): 1, 0
- rubber biosynthesis: 1, 0
- nitrite-dependent anaerobic methane oxidation: 1, 0
- poly(ribitol phosphate) wall teichoic acid biosynthesis I (B. subtilis): 1, 0
- L-methionine biosynthesis IV (archaea): 1, 0
- enterobacterial common antigen biosynthesis: 1, 0
- nitrate reduction V (assimilatory): 1, 0
- L-lysine biosynthesis I: 1, 0
- oleoresin monoterpene volatiles biosynthesis: 1, 0

Biomass reaction Biomass Reaction: 0.4 Protein biosynthesis + 0.15 RNA transcription + 0.05 DNA replication + 0.05 Lipid + 0.2 Cell Wall polymer + 0.2 Cofactor Pool + 20 H2O + 20 ATP => Biomass + 20 ADP + 20 Phosphate